Organism: Paenibacillus oryzisoli. Proteins placed by automatic annotation (unreviewed entries).

Sub-pathway: CTP from cytidine
Step 1 of 3: uridine/cytidine kinase (EC 2.7.1.48). Genes: A8708_20050 (A0A198A5A9)
  uridine + ATP = UMP + ADP + H(+) [RHEA:16825]
  cytidine + ATP = CMP + ADP + H(+) [RHEA:24674]

Pathway: CTP biosynthesis via salvage pathway (pyrimidine metabolism) in Paenibacillus oryzisoli.
